Lipoprotein biosynthesis (N-acyl transfer) in Gleimia coleocanis DSM 15436

Class: Protein modification. Proteins placed by automatic annotation (unreviewed entries).

Member: apolipoprotein N-acyltransferase (EC 2.3.1.269). Genes: lnt (HMPREF0044_1283, C0W1J3)
  N-terminal S-1,2-diacyl-sn-glyceryl-L-cysteinyl-[lipoprotein] + a glycerophospholipid = N-acyl-S-1,2-diacyl-sn-glyceryl-L-cysteinyl-[lipoprotein] + a 2-acyl-sn-glycero-3-phospholipid + H(+) [RHEA:48228]
